Glycine biosynthesis in endosymbiont of Tevnia jerichonana (vent Tica)

Class: Amino-acid biosynthesis. Proteins placed by automatic annotation (unreviewed entries).

Sub-pathway: glycine from L-serine
Step 1 of 1: glycine hydroxymethyltransferase (EC 2.1.2.1). Genes: glyA (TevJSym_ab01480, G2FBW4)
  (6R)-5,10-methylene-5,6,7,8-tetrahydrofolate + glycine + H2O = (6S)-5,6,7,8-tetrahydrofolate + L-serine [RHEA:15481]
